AGORA2 Anaerococcus vaginalis ATCC 51170: Alanine and aspartate metabolism
Organism: Anaerococcus vaginalis ATCC 51170
7 reactions and 6 genes.

1. L-alanine dehydrogenase, EC 1.4.1.1
   L-alanine + H2O + NAD+ → H+ + NADH + Ammonium + Pyruvate  (cytosol)
   Genes: 655811.4.528.peg

2. Alanine Racemase, EC 5.1.1.1
   L-alanine ⇌ D-alanine  (cytosol)
   Genes: 655811.4.158.peg
   Rhea 20252; KEGG R00401; MetaNetX MNXR95693

3. D-alanine--D-alanine ligase (EC 6.3.2.4)
   2 D-alanine + ATP → ADP + D-Alanyl-D-alanine + H+ + phosphate  (cytosol)
   MetaNetX MNXR614

4. N-Acetyl-L-Aspartate Amidohydrolase, EC 3.5.1.15
   N-acetyl-L-aspartate(2-) + H2O → Acetate + L-aspartate  (cytosol)
   Genes: g.2788.peg.1466
   MetaNetX MNXR101806

5. asparagine synthetase, EC 6.3.1.1
   L-aspartate + ATP + Ammonium → AMP + L-asparagine + H+ + Diphosphate  (cytosol)
   Genes: 655811.4.1317.peg
   MetaNetX MNXR81756

6. L-aspartase, EC 4.3.1.1
   L-aspartate → Fumarate + Ammonium  (cytosol)
   Genes: g.2788.peg.1572
   Rhea 16604; KEGG R00490; MetaNetX MNXR96099

7. Aspartate Transaminase, EC 2.6.1.1
   2-Oxoglutarate + L-aspartate ⇌ L-glutamate + Oxaloacetate  (cytosol)
   Genes: 655811.4.490.peg
   Rhea 21827; KEGG R00355; MetaNetX MNXR96079

Genes: 655811.4.528.peg, 655811.4.158.peg, 655811.4.1317.peg, g.2788.peg.1572, 655811.4.490.peg, g.2788.peg.1466